MapMan bin: Solute transport > channels > AMT family > ammonium transporter (AMT1)
Species: Phyllostachys edulis
Database: MapMan bin assignment (PLAZA 5.0)
Identifier: 24.3.4.1
Parent bin: Solute transport > channels > AMT family

Genes assigned to this bin (3):
- PH02Gene18675
- PH02Gene34530
- PH02Gene46846
